Butanoate metabolism in Lachnoclostridium sp. SNUG30386 / [Clostridium] sp. CAG:43 (metagenomic species pangenome msp_0346)
Subsystem of Gut microbiome atlas model msp_0346, a genome-scale metabolic model of Lachnoclostridium sp. SNUG30386 / [Clostridium] sp. CAG:43 (metagenomic species pangenome msp_0346). It holds 10 reactions.
The model file names no subsystems; reactions are grouped by the subsystem or pathway that their identifiers have in BiGG, VMH, KEGG or MetaCyc, so a group may be only a fragment of its pathway.

1. butyraldehyde:NAD+ oxidoreductase (CoA-acetylating), EC 1.2.1.10, 1.2.1.57
   NAD + CoA + Butanal → NADH + H+ + Butyryl-CoA  (cytosol)

2. Butanoyl-CoA:orthophosphate butanoyltransferase, EC 2.3.1.19
   Phosphate + H+ + Butyryl-CoA ⇌ CoA + Butanoylphosphate  (cytosol)

3. 4-Hydroxybutanoate:NAD+ oxidoreductase, EC 1.1.1.61
   NADH + H+ + 4-Oxobutanoate → NAD + 4-Hydroxybutanoate  (cytosol)

4. acetyl-CoA: 4-hydroxybutanoate CoA transferase, EC 2.8.3.-
   Acetyl-CoA + 4-Hydroxybutanoate ⇌ Acetate + 4-Hydroxybutyryl-CoA  (cytosol)

5. (E)-Glutaconate CoA-transferase, EC 2.8.3.12
   Acetyl-CoA + 2-Hydroxyglutarate ⇌ Acetate + 2-Hydroxyglutaryl-CoA  (cytosol)

6. 4-hydroxybutyryl-CoA dehydratase, EC 4.2.1.120
   4-Hydroxybutyryl-CoA ⇌ H2O + 3-Butenoyl-CoA  (cytosol)

7. Vinylacetyl-CoA delta3-delta2-isomerase, EC 5.3.3.3
   3-Butenoyl-CoA ⇌ Crotonyl-CoA  (cytosol)

8. Acetoin:NAD+ oxidoreductase, EC 1.1.1.5, 1.1.1.4
   NADH + H+ + DTYL → NAD + ACTN  (cytosol)

9. rxn02527, EC 1.1.1.-
   NADH + H+ + Butanal → NAD + n-Butanol  (cytosol)

10. rxn02528, EC 1.1.1.-
   NADPH + H+ + Butanal ⇌ NADP + n-Butanol  (cytosol)